Chloroalkane and chloroalkene degradation - Mixta intestinalis
KEGG pathway mint00625
Organism: Mixta intestinalis (Prokaryotes > Bacteria > Enterobacteria > Mixta)
Genes are placed on KEGG's reference pathway by orthology. The organism may not use every step.
Class: Metabolism > Xenobiotics biodegradation and metabolism

Reactions
trans-3-Chloro-2-propene-1-ol => trans-3-Chloroallyl aldehyde. trans-3-Chloro-2-propene-1-ol + NAD+ <=> trans-3-Chloroallyl aldehyde + NADH + H+ (R05233, EC 1.1.1.1). Catalysed by S-(hydroxymethyl)glutathione dehydrogenase / alcohol dehydrogenase: frmA (C7M51_01993); acetaldehyde dehydrogenase / alcohol dehydrogenase: adhE_3 (C7M51_01461); alcohol dehydrogenase, propanol-preferring: adhP (C7M51_03721).
cis-3-Chloro-2-propene-1-ol => cis-3-Chloroallyl aldehyde. cis-3-Chloro-2-propene-1-ol + NAD+ <=> cis-3-Chloroallyl aldehyde + NADH + H+ (R05234, EC 1.1.1.1). Catalysed by S-(hydroxymethyl)glutathione dehydrogenase / alcohol dehydrogenase: frmA; acetaldehyde dehydrogenase / alcohol dehydrogenase: adhE_3; alcohol dehydrogenase, propanol-preferring: adhP.
